MapMan bin: Amino acid metabolism > aspartate group amino acid biosynthesis > aspartate-derived amino acids > methionine > S-methylmethionine cycle > methionine S-methyltransferase
Species: Physcomitrium patens
Database: MapMan bin assignment (MapMan store resource 542)
Identifier: 4.2.2.6.3.2
Parent bin: Amino acid metabolism > aspartate group amino acid biosynthesis > aspartate-derived amino acids > methionine > S-methylmethionine cycle

Genes assigned to this bin (3):
- pp3c11_2820v3.1
- pp3c11_2824v3.1
- pp3c2_34390v3.1
